LPS lipid A biosynthesis in Thiomicrospira aerophila AL3

Class: Bacterial outer membrane biogenesis. Proteins placed by automatic annotation (unreviewed entries).

Member: UDP-N-acetylglucosamine diphosphorylase (EC 2.7.7.23); glucosamine-1-phosphate N-acetyltransferase (EC 2.3.1.157). Genes: glmU (THIAE_10200, W0DYY9)
  N-acetyl-alpha-D-glucosamine 1-phosphate + UTP + H(+) = UDP-N-acetyl-alpha-D-glucosamine + diphosphate [RHEA:13509]
  alpha-D-glucosamine 1-phosphate + acetyl-CoA = N-acetyl-alpha-D-glucosamine 1-phosphate + CoA + H(+) [RHEA:13725]
Member: UDP-3-O-(3-hydroxymyristoyl)glucosamine N-acyltransferase (EC 2.3.1.191). Genes: lpxD (THIAE_04060, W0DUW0)
  a UDP-3-O-[(3R)-3-hydroxyacyl]-alpha-D-glucosamine + a (3R)-hydroxyacyl-[ACP] = a UDP-2-N,3-O-bis[(3R)-3-hydroxyacyl]-alpha-D-glucosamine + holo-[ACP] + H(+) [RHEA:53836]
Member: lipid-A-disaccharide synthase (EC 2.4.1.182). Genes: lpxB (THIAE_04075, W0DW21)
  a lipid X + a UDP-2-N,3-O-bis[(3R)-3-hydroxyacyl]-alpha-D-glucosamine = a lipid A disaccharide + UDP + H(+) [RHEA:67828]
